Gluconeogenesis in Parashewanella curva

Class: Carbohydrate biosynthesis. Proteins placed by automatic annotation (unreviewed entries).

Member: pyruvate, water dikinase (EC 2.7.9.2). Genes: D5018_15915 (A0A3L8PVU2)
  pyruvate + ATP + H2O = phosphoenolpyruvate + AMP + phosphate + 2 H(+) [RHEA:11364]
Member: glucose-6-phosphate isomerase (EC 5.3.1.9). Genes: pgi (D5018_01760, A0A3L8Q355)
  alpha-D-glucose 6-phosphate = beta-D-fructose 6-phosphate [RHEA:11816]
Member: triose-phosphate isomerase (EC 5.3.1.1). Genes: tpiA (D5018_16020, A0A3L8PV90)
  D-glyceraldehyde 3-phosphate = dihydroxyacetone phosphate [RHEA:18585]
Member: phosphoenolpyruvate carboxykinase (ATP) (EC 4.1.1.49). Genes: pckA (D5018_04800, A0A3L8Q1R4)
  oxaloacetate + ATP = phosphoenolpyruvate + ADP + CO2 [RHEA:18617]
